# Purine metabolism - Pandoraea apista
KEGG pathway papi00230
Organism: Pandoraea apista (Prokaryotes > Bacteria > Betaproteobacteria > Pandoraea)
Derived from the reference map by orthology, which does not show that the pathway is active here.
Class: Metabolism > Nucleotide metabolism

De novo purine biosynthesis, PRPP + glutamine => IMP (module M00048, complete in this genome):
1) 5-Phospho-alpha-D-ribose 1-diphosphate + L-Glutamine => 5-Phosphoribosylamine. 5-Phosphoribosylamine + Diphosphate + L-Glutamate <=> L-Glutamine + 5-Phospho-alpha-D-ribose 1-diphosphate + H2O (R01072, EC 2.4.2.14). Catalysed by amidophosphoribosyltransferase: SG18_17020.
2) 5-Phosphoribosylamine => 5'-Phosphoribosylglycinamide. ATP + 5-Phosphoribosylamine + Glycine <=> ADP + Orthophosphate + 5'-Phosphoribosylglycinamide (R04144, EC 6.3.4.13). Catalysed by phosphoribosylamine---glycine ligase: SG18_02830.
3) 5'-Phosphoribosylglycinamide => 5'-Phosphoribosyl-N-formylglycinamide. 10-Formyltetrahydrofolate + 5'-Phosphoribosylglycinamide <=> Tetrahydrofolate + 5'-Phosphoribosyl-N-formylglycinamide (R04325, EC 2.1.2.2). Catalysed by phosphoribosylglycinamide formyltransferase 1: SG18_03305. Alternatively: Formate + ATP + 5'-Phosphoribosylglycinamide <=> ADP + Orthophosphate + 5'-Phosphoribosyl-N-formylglycinamide (R06974, EC 6.3.1.21). Catalysed by phosphoribosylglycinamide formyltransferase 2: SG18_17610.
4) 5'-Phosphoribosyl-N-formylglycinamide => 2-(Formamido)-N1-(5'-phosphoribosyl)acetamidine. ATP + 5'-Phosphoribosyl-N-formylglycinamide + L-Glutamine + H2O <=> ADP + Orthophosphate + 2-(Formamido)-N1-(5'-phosphoribosyl)acetamidine + L-Glutamate (R04463, EC 6.3.5.3). Catalysed by phosphoribosylformylglycinamidine synthase: SG18_21575.
5) 2-(Formamido)-N1-(5'-phosphoribosyl)acetamidine => Aminoimidazole ribotide. ATP + 2-(Formamido)-N1-(5'-phosphoribosyl)acetamidine <=> ADP + Orthophosphate + Aminoimidazole ribotide (R04208, EC 6.3.3.1). Catalysed by phosphoribosylformylglycinamidine cyclo-ligase: SG18_03625.
6) Aminoimidazole ribotide => 5-Carboxyamino-1-(5-phospho-D-ribosyl)imidazole. ATP + Aminoimidazole ribotide + HCO3- <=> ADP + Orthophosphate + 5-Carboxyamino-1-(5-phospho-D-ribosyl)imidazole (R07404, EC 6.3.4.18). Catalysed by 5-(carboxyamino)imidazole ribonucleotide synthase: SG18_01945.
7) 5-Carboxyamino-1-(5-phospho-D-ribosyl)imidazole <=> 1-(5-Phospho-D-ribosyl)-5-amino-4-imidazolecarboxylate (R07405, EC 5.4.99.18). Catalysed by 5-(carboxyamino)imidazole ribonucleotide mutase: SG18_01950.
8) 1-(5-Phospho-D-ribosyl)-5-amino-4-imidazolecarboxylate <=> 1-(5'-Phosphoribosyl)-5-amino-4-(N-succinocarboxamide)-imidazole. ATP + 1-(5-Phospho-D-ribosyl)-5-amino-4-imidazolecarboxylate + L-Aspartate <=> ADP + Orthophosphate + 1-(5'-Phosphoribosyl)-5-amino-4-(N-succinocarboxamide)-imidazole (R04591, EC 6.3.2.6). Catalysed by phosphoribosylaminoimidazole-succinocarboxamide synthase: SG18_01955.
9) 1-(5'-Phosphoribosyl)-5-amino-4-(N-succinocarboxamide)-imidazole <=> 1-(5'-Phosphoribosyl)-5-amino-4-imidazolecarboxamide. 1-(5'-Phosphoribosyl)-5-amino-4-(N-succinocarboxamide)-imidazole <=> Fumarate + 1-(5'-Phosphoribosyl)-5-amino-4-imidazolecarboxamide (R04559, EC 4.3.2.2). Catalysed by adenylosuccinate lyase: SG18_13325.
10) 1-(5'-Phosphoribosyl)-5-amino-4-imidazolecarboxamide => 1-(5'-Phosphoribosyl)-5-formamido-4-imidazolecarboxamide. 10-Formyltetrahydrofolate + 1-(5'-Phosphoribosyl)-5-amino-4-imidazolecarboxamide <=> Tetrahydrofolate + 1-(5'-Phosphoribosyl)-5-formamido-4-imidazolecarboxamide (R04560, EC 2.1.2.3). Catalysed by phosphoribosylaminoimidazolecarboxamide formyltransferase / IMP cyclohydrolase: purH (SG18_05655).
11) 1-(5'-Phosphoribosyl)-5-formamido-4-imidazolecarboxamide <=> IMP. IMP + H2O <=> 1-(5'-Phosphoribosyl)-5-formamido-4-imidazolecarboxamide (R01127, EC 3.5.4.10). Catalysed by phosphoribosylaminoimidazolecarboxamide formyltransferase / IMP cyclohydrolase: purH.

Purine degradation, xanthine => urea (module M00546, complete in this genome):
1) Xanthine => Urate. Xanthine + NAD+ + H2O <=> Urate + NADH + H+ (R02103, EC 1.17.1.4). Catalysed by xanthine dehydrogenase small subunit: SG18_00795; xanthine dehydrogenase large subunit: SG18_00800.
2) Urate => 5-Hydroxyisourate. Urate + NADH + H+ + Oxygen <=> 5-Hydroxyisourate + NAD+ + H2O (R09514, EC 1.14.13.113). Catalysed by FAD-dependent urate hydroxylase: SG18_02365.
3) 5-Hydroxyisourate => 5-Hydroxy-2-oxo-4-ureido-2,5-dihydro-1H-imidazole-5-carboxylate. 5-Hydroxyisourate + H2O <=> 5-Hydroxy-2-oxo-4-ureido-2,5-dihydro-1H-imidazole-5-carboxylate (R06601, EC 3.5.2.17). Catalysed by 5-hydroxyisourate hydrolase: SG18_19230.
4) 5-Hydroxy-2-oxo-4-ureido-2,5-dihydro-1H-imidazole-5-carboxylate => (S)-Allantoin. 5-Hydroxy-2-oxo-4-ureido-2,5-dihydro-1H-imidazole-5-carboxylate <=> (S)-Allantoin + CO2 (R06604, EC 4.1.1.97). Catalysed by 2-oxo-4-hydroxy-4-carboxy-5-ureidoimidazoline decarboxylase: SG18_19185.
5) (S)-Allantoin <=> Allantoate. (S)-Allantoin + H2O <=> Allantoate (R02425, EC 3.5.2.5). Catalysed by allantoinase: SG18_19180.
6) Allantoate <=> Urea. Allantoate + H2O <=> (S)-Ureidoglycolate + Urea (R02422, EC 3.5.3.4). Catalysed by allantoicase: SG18_00485, SG18_19190.

Adenine ribonucleotide degradation, AMP => Urate (module M00958, complete in this genome):
1) AMP => IMP. Reaction R00181. No gene is listed for this step.
2) IMP => Inosine. IMP + H2O <=> Inosine + Orthophosphate (R01126, EC 3.1.3.5). Catalysed by 5'-nucleotidase: SG18_12855; 5'/3'-nucleotidase: SG18_17310.
3) From the substrate of step 1: AMP => Adenosine. AMP + H2O <=> Adenosine + Orthophosphate (R00183, EC 3.1.3.5). Catalysed by 5'-nucleotidase: SG18_12855; 5'/3'-nucleotidase: SG18_17310.
4) Adenosine => Inosine. Adenosine + H2O <=> Inosine + Ammonia (R01560, EC 3.5.4.4). Catalysed by purine-nucleoside/S-methyl-5'-thioadenosine phosphorylase / adenosine deaminase: SG18_22305.
5) Inosine <=> Hypoxanthine. Inosine + Orthophosphate <=> Hypoxanthine + alpha-D-Ribose 1-phosphate (R01863, EC 2.4.2.1). Catalysed by purine-nucleoside/S-methyl-5'-thioadenosine phosphorylase / adenosine deaminase: SG18_22305; purine/pyrimidine-nucleoside phosphorylase: SG18_03520.
6) Hypoxanthine => Xanthine. Hypoxanthine + NAD+ + H2O <=> Xanthine + NADH + H+ (R01768, EC 1.17.1.4). Catalysed by xanthine dehydrogenase small subunit: SG18_00795; xanthine dehydrogenase large subunit: SG18_00800.
7) Xanthine => Urate. Reaction R02103 (SG18_00795, SG18_00800), as in step 1 of module M00546.

Guanine ribonucleotide biosynthesis, IMP => GDP,GTP (module M00050, complete in this genome):
1) IMP => Xanthosine 5'-phosphate. IMP + NAD+ + H2O <=> Xanthosine 5'-phosphate + NADH + H+ (R01130, EC 1.1.1.205). Catalysed by IMP dehydrogenase: SG18_19020.
2) Xanthosine 5'-phosphate => GMP. ATP + Xanthosine 5'-phosphate + Ammonia <=> AMP + Diphosphate + GMP (R01230, EC 6.3.5.2). Catalysed by GMP synthase (glutamine-hydrolysing): guaA (SG18_19030), SG18_22320. Alternatively: ATP + Xanthosine 5'-phosphate + L-Glutamine + H2O <=> AMP + Diphosphate + GMP + L-Glutamate (R01231, EC 6.3.5.2). Catalysed by GMP synthase (glutamine-hydrolysing): guaA, SG18_22320.
3) GMP <=> GDP. ATP + GMP <=> ADP + GDP (R00332, EC 2.7.4.8). Catalysed by guanylate kinase: SG18_23185.
4) GDP <=> GTP. ATP + GDP <=> ADP + GTP (R00330, EC 2.7.4.6). Catalysed by nucleoside-diphosphate kinase: SG18_17345.

Adenine ribonucleotide biosynthesis, IMP => ADP,ATP (module M00049, complete in this genome):
1) IMP => N6-(1,2-Dicarboxyethyl)-AMP. GTP + IMP + L-Aspartate <=> GDP + Orthophosphate + N6-(1,2-Dicarboxyethyl)-AMP (R01135, EC 6.3.4.4). Catalysed by adenylosuccinate synthase: SG18_11375, SG18_17415.
2) N6-(1,2-Dicarboxyethyl)-AMP => AMP. N6-(1,2-Dicarboxyethyl)-AMP <=> Fumarate + AMP (R01083, EC 4.3.2.2). Catalysed by adenylosuccinate lyase: SG18_13325.
3) AMP <=> ADP. ATP + AMP <=> 2 ADP (R00127, EC 2.7.4.3). Catalysed by adenylate kinase: SG18_03475.
4) ADP <=> ATP. ATP + NDP <=> ADP + Nucleoside triphosphate (R00331, EC 2.7.4.6). Catalysed by nucleoside-diphosphate kinase: SG18_17345.

Deoxyribonucleotide biosynthesis, ADP/GDP/CDP/UDP => dATP/dGTP/dCTP/dUTP (module M00053, complete in this genome):
1) ADP => dADP. dADP + Thioredoxin disulfide + H2O <=> Thioredoxin + ADP (R02017, EC 1.17.4.1). Catalysed by ribonucleoside-diphosphate reductase alpha chain: SG18_05905; ribonucleoside-diphosphate reductase beta chain: SG18_05895.
2) dADP <=> dATP. ATP + dADP <=> ADP + dATP (R01137, EC 2.7.4.6). Catalysed by nucleoside-diphosphate kinase: SG18_17345.
3) New starting compound: GDP => dGDP. dGDP + Thioredoxin disulfide + H2O <=> GDP + Thioredoxin (R02019, EC 1.17.4.1). Catalysed by ribonucleoside-diphosphate reductase alpha chain: SG18_05905; ribonucleoside-diphosphate reductase beta chain: SG18_05895.
4) dGDP <=> dGTP. ATP + dGDP <=> ADP + dGTP (R01857, EC 2.7.4.6). Catalysed by nucleoside-diphosphate kinase: SG18_17345.
5) New starting compound: CDP => dCDP. dCDP + Thioredoxin disulfide + H2O <=> Thioredoxin + CDP (R02024, EC 1.17.4.1). Catalysed by ribonucleoside-diphosphate reductase alpha chain: SG18_05905; ribonucleoside-diphosphate reductase beta chain: SG18_05895.
6) dCDP => dCTP. ATP + dCDP <=> ADP + dCTP (R02326, EC 2.7.4.6). Catalysed by nucleoside-diphosphate kinase: SG18_17345.
7) New starting compound: UDP => dUDP. dUDP + Thioredoxin disulfide + H2O <=> Thioredoxin + UDP (R02018, EC 1.17.4.1). Catalysed by ribonucleoside-diphosphate reductase alpha chain: SG18_05905; ribonucleoside-diphosphate reductase beta chain: SG18_05895.
8) dUDP => dUTP. ATP + dUDP <=> ADP + dUTP (R02331, EC 2.7.4.6). Catalysed by nucleoside-diphosphate kinase: SG18_17345.

Guanine ribonucleotide degradation, GMP => Urate (module M00959, complete in this genome):
1) GMP => Guanosine. GMP + H2O <=> Guanosine + Orthophosphate (R01227, EC 3.1.3.5). Catalysed by 5'-nucleotidase: SG18_12855; 5'/3'-nucleotidase: SG18_17310.
2) Guanosine <=> Guanine. Guanosine + Orthophosphate <=> Guanine + alpha-D-Ribose 1-phosphate (R02147, EC 2.4.2.1). Catalysed by purine-nucleoside/S-methyl-5'-thioadenosine phosphorylase / adenosine deaminase: SG18_22305; purine/pyrimidine-nucleoside phosphorylase: SG18_03520.
3) Guanine => Xanthine. Guanine + H2O <=> Xanthine + Ammonia (R01676, EC 3.5.4.3). Catalysed by guanine deaminase: SG18_00820.
4) Xanthine => Urate. Reaction R02103 (SG18_00795, SG18_00800), as in step 1 of module M00546.

Further reactions:
D-Ribose 5-phosphate => 5-Phospho-alpha-D-ribose 1-diphosphate. ATP + D-Ribose 5-phosphate <=> AMP + 5-Phospho-alpha-D-ribose 1-diphosphate (R01049, EC 2.7.6.1). Catalysed by ribose-phosphate pyrophosphokinase: SG18_11565.
1-(5'-Phosphoribosyl)-5-amino-4-imidazolecarboxamide <=> 5-Amino-4-imidazolecarboxyamide. 1-(5'-Phosphoribosyl)-5-amino-4-imidazolecarboxamide + Diphosphate <=> 5-Amino-4-imidazolecarboxyamide + 5-Phospho-alpha-D-ribose 1-diphosphate (R04378, EC 2.4.2.7). Catalysed by adenine phosphoribosyltransferase: SG18_11660.
AMP => Adenine. AMP + H2O <=> Adenine + D-Ribose 5-phosphate (R00182, EC 3.2.2.4). Catalysed by AMP nucleosidase: SG18_14590.
Adenine => Hypoxanthine. Adenine + H2O <=> Hypoxanthine + Ammonia (R01244, EC 3.5.4.2). Catalysed by adenine deaminase: SG18_00810.
Hypoxanthine => IMP. IMP + Diphosphate <=> Hypoxanthine + 5-Phospho-alpha-D-ribose 1-diphosphate (R01132, EC 2.4.2.8). Catalysed by hypoxanthine phosphoribosyltransferase: SG18_05935.
dAMP <=> dADP. ATP + dAMP <=> ADP + dADP (R01547, EC 2.7.4.3). Catalysed by adenylate kinase: SG18_03475.
dAMP <=> Deoxyadenosine. dAMP + H2O <=> Deoxyadenosine + Orthophosphate (R02088, EC 3.1.3.5). Catalysed by 5'-nucleotidase: SG18_12855; 5'/3'-nucleotidase: SG18_17310.
AMP <=> Adenine. AMP + Diphosphate <=> Adenine + 5-Phospho-alpha-D-ribose 1-diphosphate (R00190, EC 2.4.2.7). Catalysed by adenine phosphoribosyltransferase: SG18_11660.
Adenosine <=> AMP. ATP + Adenosine <=> ADP + AMP (R00185, EC 2.7.1.20). Catalysed by adenosine kinase: SG18_05880.
Adenosine <=> Adenine. Adenosine + Orthophosphate <=> Adenine + alpha-D-Ribose 1-phosphate (R01561, EC 2.4.2.1). Catalysed by purine-nucleoside/S-methyl-5'-thioadenosine phosphorylase / adenosine deaminase: SG18_22305; purine/pyrimidine-nucleoside phosphorylase: SG18_03520.
Xanthine => Xanthosine 5'-phosphate. Xanthosine 5'-phosphate + Diphosphate <=> Xanthine + 5-Phospho-alpha-D-ribose 1-diphosphate (R02142, EC 2.4.2.8). Catalysed by hypoxanthine phosphoribosyltransferase: SG18_05935.
Xanthosine 5'-phosphate => Xanthosine. Xanthosine 5'-phosphate + H2O <=> Xanthosine + Orthophosphate (R02719, EC 3.1.3.5). Catalysed by 5'-nucleotidase: SG18_12855; 5'/3'-nucleotidase: SG18_17310.
Xanthosine <=> Xanthine. Xanthosine + Orthophosphate <=> Xanthine + alpha-D-Ribose 1-phosphate (R02297, EC 2.4.2.1). Catalysed by purine/pyrimidine-nucleoside phosphorylase: SG18_03520.
(S)-Ureidoglycine => (S)-Ureidoglycolate. (S)-Ureidoglycine + H2O <=> (S)-Ureidoglycolate + Ammonia (R05554, EC 3.5.3.26). Catalysed by (S)-ureidoglycine aminohydrolase: SG18_20635.
(S)-Ureidoglycolate <=> Urea + Glyoxylate. (S)-Ureidoglycolate <=> Glyoxylate + Urea (R00776, EC 4.3.2.3). Catalysed by ureidoglycolate lyase: SG18_00490, SG18_19195.
Urea => HCO3- + Ammonia. Urea + 2 H2O <=> HCO3- + 2 Ammonia (R13420, EC 3.5.1.5). Catalysed by urease subunit alpha: ureC (SG18_10275); urease subunit beta: ureB (SG18_10280); urease subunit gamma: ureA (SG18_10290).
Oxamate => Oxalate + Ammonia. Oxamate + H2O <=> Oxalate + Ammonia (R11617, EC 3.5.1.126). Catalysed by oxamate amidohydrolase: SG18_04705, SG18_09190, SG18_20645.
P1,P4-Bis(5'-adenosyl)tetraphosphate => ADP. P1,P4-Bis(5'-adenosyl)tetraphosphate + H2O <=> 2 ADP (R00125, EC 3.6.1.41). Catalysed by bis(5'-nucleosyl)-tetraphosphatase (symmetrical): SG18_05285.
3',5'-Cyclic AMP => AMP. 3',5'-Cyclic AMP + H2O <=> AMP (R00191, EC 3.1.4.53). Catalysed by 3',5'-cyclic-AMP phosphodiesterase: SG18_00915, SG18_19335.
Guanine => GMP. GMP + Diphosphate <=> Guanine + 5-Phospho-alpha-D-ribose 1-diphosphate (R01229, EC 2.4.2.8). Catalysed by hypoxanthine phosphoribosyltransferase: SG18_05935.
dGTP => dGMP. dGTP + H2O <=> dGMP + Diphosphate (R01855, EC 3.6.1.-). Catalysed by XTP/dITP diphosphohydrolase: SG18_23200.
dGMP <=> Deoxyguanosine. dGMP + H2O <=> Deoxyguanosine + Orthophosphate (R01968, EC 3.1.3.5). Catalysed by 5'-nucleotidase: SG18_12855; 5'/3'-nucleotidase: SG18_17310.
dGMP <=> dGDP. ATP + dGMP <=> ADP + dGDP (R02090, EC 2.7.4.8). Catalysed by guanylate kinase: SG18_23185.
N6-Succino-2-amino-2'-deoxyadenylate => dZMP. N6-Succino-2-amino-2'-deoxyadenylate <=> dZMP + Fumarate (R12851, EC 4.3.2.2). Catalysed by adenylosuccinate lyase: SG18_13325.
dZMP => dZDP. dZMP + ATP <=> dZDP + ADP (R12852, EC 2.7.4.8). Catalysed by guanylate kinase: SG18_23185.
dZDP => dZTP. dZDP + ATP <=> dZTP + ADP (R12853, EC 2.7.4.6). Catalysed by nucleoside-diphosphate kinase: SG18_17345.
dGTP => Deoxyguanosine. dGTP + H2O <=> Deoxyguanosine + Triphosphate (R01856, EC 3.1.5.1). Catalysed by dGTPase: SG18_07065.
GTP => Guanosine 3'-diphosphate 5'-triphosphate. ATP + GTP <=> AMP + Guanosine 3'-diphosphate 5'-triphosphate (R00429, EC 2.7.6.5). Catalysed by GTP pyrophosphokinase: SG18_22765; GTP diphosphokinase / guanosine-3',5'-bis(diphosphate) 3'-diphosphatase: SG18_23175.
Guanosine 3'-diphosphate 5'-triphosphate <=> Guanosine 3',5'-bis(diphosphate). Guanosine 3'-diphosphate 5'-triphosphate + H2O <=> Guanosine 3',5'-bis(diphosphate) + Orthophosphate (R03409, EC 3.6.1.11, 3.6.1.40). Catalysed by exopolyphosphatase / guanosine-5'-triphosphate,3'-diphosphate pyrophosphatase: SG18_00370.
Guanosine 3',5'-bis(diphosphate) <=> GDP. Guanosine 3',5'-bis(diphosphate) + H2O <=> GDP + Diphosphate (R00336, EC 3.1.7.2). Catalysed by GTP diphosphokinase / guanosine-3',5'-bis(diphosphate) 3'-diphosphatase: SG18_23175.
IDP <=> ITP. ATP + IDP <=> ADP + ITP (R00722, EC 2.7.4.6). Catalysed by nucleoside-diphosphate kinase: SG18_17345.
ITP => IMP. ITP + H2O <=> IMP + Diphosphate (R00720, EC 3.6.1.66). Catalysed by XTP/dITP diphosphohydrolase: SG18_23200.
ADP-ribose => D-Ribose 5-phosphate. ADP-ribose + H2O <=> AMP + D-Ribose 5-phosphate (R01054, EC 3.6.1.13, 3.6.1.-). Catalysed by ADP-ribose diphosphatase: SG18_16795.
alpha-D-Ribose 1-phosphate <=> D-Ribose 5-phosphate (R01057, EC 5.4.2.2). Catalysed by phosphomannomutase / phosphoglucomutase: SG18_05250.
XTP => Xanthosine 5'-phosphate. XTP + H2O <=> Xanthosine 5'-phosphate + Diphosphate (R02720, EC 3.6.1.66). Catalysed by XTP/dITP diphosphohydrolase: SG18_23200.
dIDP <=> dITP. ATP + dIDP <=> ADP + dITP (R03530, EC 2.7.4.6). Catalysed by nucleoside-diphosphate kinase: SG18_17345.
dITP => 2'-Deoxyinosine 5'-phosphate. dITP + H2O <=> 2'-Deoxyinosine 5'-phosphate + Diphosphate (R03531, EC 3.6.1.66). Catalysed by XTP/dITP diphosphohydrolase: SG18_23200.
3'-AMP => Adenosine. 3'-AMP + H2O <=> Adenosine + Orthophosphate (R01562, EC 3.1.3.6). Catalysed by 5'/3'-nucleotidase: SG18_17310.
Guanosine 3'-phosphate => Guanosine. Guanosine 3'-phosphate + H2O <=> Guanosine + Orthophosphate (R02148, EC 3.1.3.6). Catalysed by 5'/3'-nucleotidase: SG18_17310.
Sulfate => Adenylyl sulfate. ATP + Sulfate <=> Diphosphate + Adenylyl sulfate (R00529, EC 2.7.7.4). Catalysed by sulfate adenylyltransferase subunit 1: SG18_14930; sulfate adenylyltransferase subunit 2: SG18_14925.

Modules complete in this genome:
De novo purine biosynthesis, PRPP + glutamine => IMP (M00048)
Adenine ribonucleotide biosynthesis, IMP => ADP,ATP (M00049)
Guanine ribonucleotide biosynthesis, IMP => GDP,GTP (M00050)
Deoxyribonucleotide biosynthesis, ADP/GDP/CDP/UDP => dATP/dGTP/dCTP/dUTP (M00053)
PRPP biosynthesis, ribose-5P => PRPP (M00005)
Purine degradation, xanthine => urea (M00546)
Guanine ribonucleotide degradation, GMP => Urate (M00959)
Adenine ribonucleotide degradation, AMP => Urate (M00958)
